One subsystem of EMBL GEMs Thermocrinis albus DSM 14484, a genome-scale metabolic model of Thermocrinis albus DSM 14484: 36 reactions and 6 genes.
The model file names no subsystems; reactions are grouped by the subsystem or pathway that their identifiers have in BiGG, VMH, KEGG or MetaCyc, so a group may be only a fragment of its pathway.

reaction | equation | compartment | EC | gene rule | PMID
Acetyl-CoA C-acetyltransferase | 2 Acetyl-CoA <-> Acetoacetyl-CoA + CoA | cytosol | 2.3.1.9 | - | -
Acetyl-CoA C-acyltransferase (butanoyl-CoA) (r) | Acetyl-CoA + Butanoyl-CoA <-> 3-Oxohexanoyl-CoA + CoA | cytosol | 2.3.1.9 | - | -
3-hydroxyacyl-CoA dehydrogenase (3-oxohexanoyl-CoA) | 3-Oxohexanoyl-CoA + H+ + NADH <-> (S)-3-Hydroxyhexanoyl-CoA + NAD+ | cytosol | 1.1.1.35 | - | -
3-hydroxyacyl-CoA dehydrogenase (3-oxohexanoyl-CoA) | (S)-3-Hydroxyhexanoyl-CoA + NAD+ -> 3-Oxohexanoyl-CoA + H+ + NADH | cytosol | 1.1.1.35 | WP_012991550.1 | -
Acetyl-CoA C-acyltransferase (octanoyl-CoA) (r) | Acetyl-CoA + Octanoyl-CoA (n-C8:0CoA) <-> 3-Oxodecanoyl-CoA + CoA | cytosol | 2.3.1.9 | - | -
3-hydroxyacyl-CoA dehydrogenase (3-oxodecanoyl-CoA) | 3-Oxodecanoyl-CoA + H+ + NADH <-> (S)-3-Hydroxydecanoyl-CoA + NAD+ | cytosol | 1.1.1.35 | - | -
3-hydroxyacyl-CoA dehydrogenase (3-oxodecanoyl-CoA) | (S)-3-Hydroxydecanoyl-CoA + NAD+ -> 3-Oxodecanoyl-CoA + H+ + NADH | cytosol | 1.1.1.35 | WP_012991550.1 | -
Acetyl-CoA C-acyltransferase (dodecanoyl-CoA) (r) | Acetyl-CoA + Dodecanoyl-CoA (n-C12:0CoA) <-> 3-Oxotetradecanoyl-CoA + CoA | cytosol | 2.3.1.9 | - | -
3-hydroxyacyl-CoA dehydrogenase (3-oxotetradecanoyl-CoA) | 3-Oxotetradecanoyl-CoA + H+ + NADH <-> (S)-3-Hydroxytetradecanoyl-CoA + NAD+ | cytosol | 1.1.1.35 | - | -
3-hydroxyacyl-CoA dehydrogenase (3-oxotetradecanoyl-CoA) | (S)-3-Hydroxytetradecanoyl-CoA + NAD+ -> 3-Oxotetradecanoyl-CoA + H+ + NADH | cytosol | 1.1.1.35 | WP_012991550.1 | -
Acetyl-CoA carboxylase | Acetyl-CoA + ATP + Bicarbonate -> ADP + H+ + Malonyl-CoA + Phosphate | cytosol | 6.4.1.2 | - | -
Malonyl-CoA-ACP transacylase | Acyl carrier protein + Malonyl-CoA <-> CoA + Malonyl-[acyl-carrier protein] | cytosol | 2.3.1.86 | WP_012992112.1 or (WP_012991142.1 and WP_012992112.1) | -
Beta-ketoacyl-ACP synthase | Acetyl-ACP + H+ + Malonyl-[acyl-carrier protein] -> Acyl carrier protein + Acetoacetyl-ACP + CO2 | cytosol | 2.3.1.86 | WP_012991141.1 or WP_012991939.1 | -
Acetyl-CoA ACP transacylase | Acyl carrier protein + Acetyl-CoA <-> Acetyl-ACP + CoA | cytosol | 2.3.1.86 | WP_012991141.1 or WP_012991939.1 | -
Beta-ketoacyl-ACP synthase (2) | Acetyl-CoA + H+ + Malonyl-[acyl-carrier protein] -> Acetoacetyl-ACP + CO2 + CoA | cytosol | 2.3.1.180 | WP_012991141.1 or WP_012991939.1 | -
Malonyl-ACP decarboxylase | H+ + Malonyl-[acyl-carrier protein] -> Acetyl-ACP + CO2 | cytosol | 4.1.1.87 | WP_012991141.1 or WP_012991939.1 | -
Acyl-CoA dehydrogenase (octanoyl-CoA) | FAD + Octanoyl-CoA (n-C8:0CoA) <-> FADH2 + Trans-Oct-2-enoyl-CoA | cytosol | 1.3.99.3 | - | -
3-hydroxyacyl-CoA dehydratase (3-hydroxyoctanoyl-CoA) | (S)-3-Hydroxyoctanoyl-CoA <-> H2O + Trans-Oct-2-enoyl-CoA | cytosol | 4.2.1.74 | - | -
Acyl-CoA dehydrogenase (dodecanoyl-CoA) | Dodecanoyl-CoA (n-C12:0CoA) + FAD -> Trans-Dodec-2-enoyl-CoA + FADH2 | cytosol | 1.3.99.3 | - | -
3-hydroxyacyl-CoA dehydratase (3-hydroxydodecanoyl-CoA) | (S)-3-Hydroxydodecanoyl-CoA <-> Trans-Dodec-2-enoyl-CoA + H2O | cytosol | 4.2.1.74 | - | -
Acyl-CoA dehydrogenase (tetradecanoyl-CoA) | FAD + Tetradecanoyl-CoA (n-C14:0CoA) <-> FADH2 + Trans-Tetradec-2-enoyl-CoA | cytosol | 1.3.99.3 | - | -
3-cis-2-trans-enoyl-CoA isomerase | Tetradecenoyl-CoA (n-C14:1CoA) <-> Trans-Tetradec-2-enoyl-CoA | cytosol | 5.3.3.8 | WP_012991550.1 | -
Acyl-CoA dehydrogenase (hexadecanoyl-CoA) | FAD + Palmitoyl-CoA (n-C16:0CoA) <-> FADH2 + Trans-Hexadec-2-enoyl-CoA | cytosol | 1.3.99.3 | - | -
3-cis-2-trans-enoyl-CoA isomerase | Hexadecenoyl-CoA (n-C16:1CoA) <-> Trans-Hexadec-2-enoyl-CoA | cytosol | 5.3.3.8 | WP_012991550.1 | -
Acyl-CoA dehydrogenase (octadecanoyl-CoA) | FAD + Stearoyl-CoA (n-C18:0CoA) <-> FADH2 + Trans-Octadec-2-enoyl-CoA | cytosol | - | - | -
3-cis-2-trans-enoyl-CoA isomerase | Octadecenoyl-CoA (n-C18:1CoA) <-> Trans-Octadec-2-enoyl-CoA | cytosol | 5.3.3.8 | WP_012991550.1 | -
3-hydroxyacyl-CoA dehydratase (3-hydroxybutanoyl-CoA) | (S)-3-Hydroxybutanoyl-CoA <-> Crotonoyl-CoA + H2O | cytosol | 4.2.1.55 | - | -
3-hydroxyacyl-CoA dehydrogenase (acetoacetyl-CoA) | (S)-3-Hydroxybutanoyl-CoA + NAD+ -> Acetoacetyl-CoA + H+ + NADH | cytosol | 1.1.1.35 | WP_012991550.1 | -
3-hydroxyacyl-CoA dehydrogenase (3-oxooctanoyl-CoA) | (S)-3-Hydroxyoctanoyl-CoA + NAD+ -> 3-Oxooctanoyl-CoA + H+ + NADH | cytosol | 1.1.1.35 | WP_012991550.1 | -
3-hydroxyacyl-CoA dehydrogenase (3-oxododecanoyl-CoA) | (S)-3-Hydroxydodecanoyl-CoA + NAD+ -> 3-Oxododecanoyl-CoA + H+ + NADH | cytosol | 1.1.1.35 | WP_012991550.1 | -
CDP-Diacylglycerol pyrophostatase (Ecoli) | H2O + 0.02 CDPdiacylglycerol (E coli) -> CMP + 2 H+ + 0.02 Phosphatidate (E.coli) | cytosol | - | - | -
CDP-Diacylglycerol synthetase (Ecoli) | CTP + H+ + 0.02 Phosphatidate (E.coli) <-> Diphosphate + 0.02 CDPdiacylglycerol (E coli) | cytosol | - | WP_012991612.1 | -
3-hydroxyacyl-CoA dehydrogenase (3-oxohexadecanoyl-CoA) | 3-Oxohexadecanoyl-CoA + H+ + NADH <-> (S)-3-Hydroxyhexadecanoyl-CoA + NAD+ | cytosol | 1.1.1.35 | - | -
3-hydroxyacyl-CoA dehydrogenase (3-oxohexadecanoyl-CoA) | (S)-3-Hydroxyhexadecanoyl-CoA + NAD+ -> 3-Oxohexadecanoyl-CoA + H+ + NADH | cytosol | 1.1.1.35 | WP_012991550.1 | -
3-hydroxyacyl-CoA dehydrogenase (3-oxooctadecanoyl-CoA), peroxisomal | 3-Oxooctadecanoyl-CoA + H+ + NADH <-> (S)-3-Hydroxyoctadecanoyl-CoA + NAD+ | cytosol | 1.1.1.35 | - | -
3-hydroxyacyl-CoA dehydrogenase (3-oxooctadecanoyl-CoA) | (S)-3-Hydroxyoctadecanoyl-CoA + NAD+ -> 3-Oxooctadecanoyl-CoA + H+ + NADH | cytosol | 1.1.1.35 | WP_012991550.1 | -

Subsystem: Membrane Lipid Metabolism